Organism: Gluconobacter wancherniae NBRC 103581. Proteins placed by automatic annotation (unreviewed entries).

Sub-pathway: L-cysteine from L-serine
Step 1 of 2: serine O-acetyltransferase (EC 2.3.1.30). Genes: cysE (GWA01_17680, A0A511B0L3)
  L-serine + acetyl-CoA = O-acetyl-L-serine + CoA [RHEA:24560]

Pathway: L-cysteine biosynthesis (amino-acid biosynthesis) in Gluconobacter wancherniae NBRC 103581.
